Organism: Secale cereale
Source: MapMan bin assignment (PLAZA 5.0)

Genes assigned to this bin (2):
- GWHGASIY034010
- GWHGASIY034018

MapMan bin: Protein modification > S-nitrosylation > S-nitrosoglutathione reductase (GSNOR)
Identifier: 18.7.1
Parent bin: Protein modification > S-nitrosylation
